Organism: Pedobacter cryophilus. Proteins placed by automatic annotation (unreviewed entries).

Sub-pathway: 5-aminolevulinate from L-glutamyl-tRNA(Glu)
Step 1 of 2: glutamyl-tRNA reductase (EC 1.2.1.70). Genes: hemA (FA046_05245, A0A4U1C2K4)
  (S)-4-amino-5-oxopentanoate + tRNA(Glu) + NADP(+) = L-glutamyl-tRNA(Glu) + NADPH + H(+) [RHEA:12344]
Step 2 of 2: glutamate-1-semialdehyde 2,1-aminomutase (EC 5.4.3.8). Genes: hemL (FA046_05260, A0A4U1C354)
  (S)-4-amino-5-oxopentanoate = 5-aminolevulinate [RHEA:14265]

Sub-pathway: coproporphyrinogen-III from 5-aminolevulinate
Step 1 of 4: porphobilinogen synthase (EC 4.2.1.24). Genes: hemB (FA046_05255, A0A4U1BZ36)
  2 5-aminolevulinate = porphobilinogen + 2 H2O + H(+) [RHEA:24064]
Step 4 of 4: uroporphyrinogen decarboxylase (EC 4.1.1.37). Genes: hemE (FA046_05280, A0A4V5NXB5)
  uroporphyrinogen III + 4 H(+) = coproporphyrinogen III + 4 CO2 [RHEA:19865]

Sub-pathway: protoporphyrinogen-IX from coproporphyrinogen-III (AdoMet route)
Step 1 of 1: coproporphyrinogen dehydrogenase (EC 1.3.98.3). Genes: hemN (FA046_08420, A0A4V5NZZ3)
  coproporphyrinogen III + 2 S-adenosyl-L-methionine = protoporphyrinogen IX + 2 5'-deoxyadenosine + 2 L-methionine + 2 CO2 [RHEA:15425]

Sub-pathway: protoporphyrin-IX from protoporphyrinogen-IX
Step 1 of 1. Genes: FA046_05285 (A0A4U1C0R1)
  protoporphyrinogen IX + 3 A = protoporphyrin IX + 3 AH2 [RHEA:62000]

Pathway: protoporphyrin-IX biosynthesis (porphyrin-containing compound metabolism) in Pedobacter cryophilus.
